Mycobactin biosynthesis in Streptomyces auratus AGR0001

Class: Siderophore biosynthesis. Proteins placed by automatic annotation (unreviewed entries).

Other members. Genes: SU9_006885 (J1RWK7), SU9_026060 (A0A8B1NTI7)
